A KEGG organism pathway
Organism: Microvirga ossetica (Prokaryotes > Bacteria > Alphaproteobacteria > Microvirga)
Derived from the reference map by orthology, which does not show that the pathway is active here.

Reactions
L-Methionine => S-Adenosyl-L-methionine. Orthophosphate + Diphosphate + S-Adenosyl-L-methionine <=> ATP + L-Methionine + H2O (R00177, EC 2.5.1.6). Catalysed by S-adenosylmethionine synthetase: BB934_12590.
cis-beta-D-Glucosyl-2-hydroxycinnamate => cis-2-Hydroxycinnamate. cis-beta-D-Glucosyl-2-hydroxycinnamate + H2O <=> cis-2-Hydroxycinnamate + D-Glucose (R04998, EC 3.2.1.21). Catalysed by beta-glucosidase: BB934_14375; beta-glucosidase: BB934_24955, BB934_00055.
3-Dehydroshikimate => 3,5-Dehydroshikimate. 3-Dehydroshikimate + NADP+ <=> 3,5-Dehydroshikimate + NADPH + H+ (R12885, EC 1.1.1.25). Catalysed by shikimate dehydrogenase: BB934_12780.

Name of this pathway: Biosynthesis of various plant secondary metabolites - Microvirga ossetica
KEGG pathway moc00999
Class: Metabolism > Biosynthesis of other secondary metabolites
